CTP biosynthesis via salvage pathway in Legionella quinlivanii

Class: Pyrimidine metabolism. Proteins placed by automatic annotation (unreviewed entries).

Sub-pathway: CTP from cytidine
Step 1 of 3: uridine/cytidine kinase (EC 2.7.1.48). Genes: udk (Lqui_1552, A0A0W0Y119), Lqui_1142 (A0A0W0Y645)
  uridine + ATP = UMP + ADP + H(+) [RHEA:16825]
  cytidine + ATP = CMP + ADP + H(+) [RHEA:24674]
